Organism: Raphanus raphanistrum
Source: PlantRegMap
Method: promoter scan with the factor's binding motif, no further support

Genes with the motif in their promoter (728):
RrC1003_p5 RrC1005_p2 RrC1011_p5 RrC10166_p1 RrC10171_p1 RrC10191_p1 RrC1020_p6 RrC1021_p4 RrC10238_p1 RrC10259_p2 RrC10334_p2 RrC10338_p1 RrC10368_p1 RrC10438_p2 RrC10458_p1 RrC10531_p1 RrC10623_p1 RrC10654_p3 RrC1069_p4 RrC10700_p2 RrC10785_p2 RrC1082_p4 RrC10843_p1 RrC10844_p1 RrC10847_p2
RrC1084_p8 RrC10851_p1 RrC10884_p1 RrC1089_p5 RrC1089_p6 RrC10954_p1 RrC1095_p6 RrC1095_p7 RrC10963_p1 RrC1097_p3 RrC1107_p1 RrC110_p6 RrC11108_p1 RrC11109_p2 RrC1111_p3 RrC1128_p5 RrC11303_p1 RrC11330_p2 RrC11355_p2 RrC11410_p1 RrC11475_p1 RrC11507_p2 RrC1154_p3 RrC1161_p2 RrC11627_p1
RrC11663_p2 RrC11711_p2 RrC11723_p2 RrC11777_p1 RrC117_p7 RrC117_p8 RrC11823_p1 RrC11824_p1 RrC11904_p1 RrC11948_p2 RrC11971_p2 RrC11971_p3 RrC1198_p3 RrC1198_p4 RrC11990_p1 RrC12020_p3 RrC12053_p2 RrC1209_p2 RrC1211_p2 RrC1211_p5 RrC1213_p3 RrC1214_p2 RrC12150_p1 RrC121_p3 RrC12225_p1
RrC12234_p2 RrC1225_p7 RrC1234_p1 RrC12390_p1 RrC12416_p1 RrC12509_p1 RrC12512_p1 RrC12582_p1 RrC1258_p3 RrC12608_p1 RrC12662_p1 RrC12710_p1 RrC1273_p4 RrC12791_p1 RrC1280_p3 RrC1281_p4 RrC1283_p4 RrC12855_p1 RrC12904_p1 RrC12907_p2 RrC1307_p8 RrC1326_p2 RrC1328_p1 RrC13310_p3 RrC1332_p5
RrC1337_p3 RrC13447_p1 RrC13472_p3 RrC134_p4 RrC1354_p2 RrC1359_p1 RrC1359_p3 RrC1360_p5 RrC1366_p4 RrC13695_p1 RrC136_p8 RrC136_p9 RrC1372_p5 RrC13824_p1 RrC1383_p1 RrC1395_p2 RrC14039_p1 RrC14039_p2 RrC14135_p1 RrC14261_p1 RrC14305_p1 RrC14324_p2 RrC14348_p1 RrC14366_p1 RrC1436_p5
RrC14405_p1 RrC14446_p1 RrC1446_p7 RrC14485_p1 RrC144_p3 RrC14549_p2 RrC14634_p1 RrC1470_p4 RrC147_p10 RrC14800_p1 RrC14852_p1 RrC14855_p1 RrC14855_p2 RrC148_p9 RrC14908_p1 RrC1491_p4 RrC1492_p1 RrC14958_p1 RrC14997_p1 RrC14_p11 RrC14_p2 RrC1504_p5 RrC1509_p2 RrC15204_p1 RrC1520_p1
RrC15216_p1 RrC1526_p1 RrC15278_p1 RrC1531_p6 RrC15333_p1 RrC15344_p1 RrC15402_p2 RrC15407_p1 RrC15483_p1 RrC1548_p4 RrC15491_p1 RrC15524_p1 RrC15596_p2 RrC15604_p1 RrC15661_p1 RrC1569_p5 RrC15765_p1 RrC15765_p2 RrC15787_p1 RrC157_p6 RrC15826_p1 RrC1583_p1 RrC1589_p3 RrC1592_p3 RrC1592_p4
RrC15935_p1 RrC15950_p1 RrC15_p13 RrC16032_p1 RrC16293_p1 RrC1654_p2 RrC16576_p1 RrC1661_p3 RrC16821_p1 RrC1691_p2 RrC17019_p1 RrC170_p12 RrC170_p2 RrC1712_p2 RrC17169_p1 RrC1731_p3 RrC17346_p1 RrC1734_p3 RrC1738_p4 RrC1739_p6 RrC1744_p3 RrC17465_p1 RrC17479_p1 RrC174_p10 RrC174_p11
RrC174_p9 RrC17511_p1 RrC1754_p2 RrC17550_p1 RrC1755_p5 RrC17600_p1 RrC17675_p1 RrC17678_p1 RrC1770_p2 RrC17922_p1 RrC17951_p1 RrC17951_p2 RrC18015_p1 RrC18084_p1 RrC18143_p1 RrC18181_p1 RrC1819_p3 RrC181_p6 RrC1823_p3 RrC18250_p1 RrC18251_p1 RrC1825_p2 RrC18270_p1 RrC18345_p1 RrC18362_p1
RrC1836_p5 RrC18408_p1 RrC1844_p5 RrC18483_p1 RrC1850_p3 RrC185_p4 RrC1879_p2 RrC18822_p1 RrC1904_p2 RrC19078_p2 RrC1910_p1 RrC1929_p2 RrC19316_p1 RrC19434_p1 RrC19481_p1 RrC1949_p3 RrC19563_p1 RrC19621_p2 RrC1967_p5 RrC1969_p2 RrC19773_p1 RrC19803_p1 RrC1982_p4 RrC1984_p2 RrC1988_p2
RrC19914_p1 RrC19_p4 RrC1_p4 RrC200_p6 RrC2010_p1 RrC2020_p4 RrC2036_p2 RrC20387_p1 RrC20417_p1 RrC2044_p2 RrC2045_p4 RrC20593_p1 RrC2063_p1 RrC2065_p3 RrC20729_p1 RrC2085_p1 RrC20866_p1 RrC2093_p2 RrC2097_p3 RrC209_p11 RrC20_p16 RrC2100_p3 RrC21125_p1 RrC2117_p6 RrC21336_p1
RrC213_p8 RrC21521_p2 RrC21580_p1 RrC2168_p4 RrC21826_p1 RrC21842_p1 RrC2212_p2 RrC2218_p3 RrC2226_p1 RrC22286_p1 RrC2236_p5 RrC2247_p2 RrC224_p3 RrC224_p4 RrC22672_p1 RrC2285_p3 RrC228_p4 RrC2297_p1 RrC22_p7 RrC23079_p1 RrC2309_p1 RrC23267_p1 RrC233_p10 RrC233_p2 RrC233_p6
RrC23486_p1 RrC2353_p4 RrC23580_p1 RrC23583_p1 RrC23595_p1 RrC23624_p1 RrC2363_p5 RrC236_p5 RrC23820_p1 RrC23889_p1 RrC2388_p6 RrC23933_p1 RrC23_p9 RrC2403_p1 RrC2432_p3 RrC2433_p2 RrC2435_p2 RrC2437_p4 RrC24496_p1 RrC247_p4 RrC2482_p3 RrC2482_p4 RrC2494_p1 RrC25025_p1 RrC2516_p1
RrC2531_p3 RrC2531_p4 RrC25478_p1 RrC254_p8 RrC2552_p1 RrC257_p7 RrC2595_p2 RrC2595_p3 RrC259_p4 RrC26088_p1 RrC2608_p5 RrC26151_p1 RrC2629_p3 RrC262_p9 RrC2632_p2 RrC2639_p2 RrC2649_p1 RrC2655_p2 RrC2657_p3 RrC2679_p2 RrC2691_p3 RrC2699_p1 RrC27008_p1 RrC27087_p1 RrC2708_p2
RrC27097_p1 RrC2713_p5 RrC2723_p3 RrC2747_p2 RrC2771_p2 RrC2775_p1 RrC27869_p1 RrC280_p1 RrC28324_p1 RrC2852_p2 RrC2858_p1 RrC28718_p1 RrC28757_p1 RrC2879_p3 RrC287_p1 RrC2883_p3 RrC28987_p1 RrC28_p2 RrC28_p3 RrC2908_p2 RrC2910_p1 RrC2914_p1 RrC2946_p3 RrC29647_p1 RrC2972_p3
RrC2973_p1 RrC2980_p2 RrC29919_p1 RrC29_p7 RrC30013_p1 RrC3009_p4 RrC3014_p2 RrC301_p2 RrC301_p3 RrC3029_p3 RrC3039_p3 RrC3047_p3 RrC30563_p1 RrC305_p5 RrC30617_p1 RrC3061_p6 RrC3069_p1 RrC30812_p1 RrC3090_p1 RrC3091_p1 RrC30951_p1 RrC3145_p1 RrC3145_p4 RrC31474_p1 RrC315_p5
RrC3166_p5 RrC31_p7 RrC32147_p1 RrC3231_p4 RrC3255_p2 RrC3265_p1 RrC328_p3 RrC3297_p2 RrC3301_p4 RrC3302_p2 RrC3308_p1 RrC3310_p3 RrC3338_p1 RrC33438_p1 RrC3351_p1 RrC3368_p1 RrC3375_p2 RrC337_p3 RrC3395_p6 RrC33_p6 RrC3405_p1 RrC3407_p2 RrC3444_p3 RrC344_p2 RrC3476_p3
RrC3480_p4 RrC3513_p2 RrC352_p4 RrC3549_p3 RrC35538_p1 RrC3561_p3 RrC3565_p4 RrC3583_p1 RrC3583_p5 RrC35_p1 RrC360_p6 RrC360_p7 RrC3624_p4 RrC3631_p1 RrC3683_p3 RrC368_p1 RrC3700_p2 RrC3700_p3 RrC3728_p1 RrC3728_p3 RrC3743_p1 RrC375_p5 RrC3763_p2 RrC3787_p2 RrC37967_p1
RrC379_p1 RrC380_p4 RrC3820_p2 RrC3826_p1 RrC3826_p3 RrC3869_p2 RrC386_p2 RrC3885_p2 RrC3893_p2 RrC38_p12 RrC3901_p3 RrC3918_p3 RrC3927_p4 RrC3944_p5 RrC3946_p5 RrC3946_p6 RrC39960_p1 RrC3_p7 RrC4006_p1 RrC4007_p4 RrC4050_p3 RrC4055_p2 RrC4073_p4 RrC40831_p1 RrC4102_p1
RrC41293_p1 RrC4130_p2 RrC4157_p1 RrC4166_p1 RrC4188_p2 RrC418_p10 RrC418_p4 RrC4197_p1 RrC4213_p2 RrC4214_p2 RrC4223_p3 RrC425_p10 RrC4260_p2 RrC428_p1 RrC42_p4 RrC42_p5 RrC42_p9 RrC430_p10 RrC433_p5 RrC4340_p1 RrC4359_p1 RrC436_p4 RrC440_p1 RrC441_p5 RrC441_p9
RrC4442_p1 RrC4465_p2 RrC4493_p1 RrC44_p8 RrC4505_p2 RrC4505_p3 RrC4561_p3 RrC4567_p1 RrC456_p5 RrC4581_p3 RrC4582_p1 RrC4594_p6 RrC4599_p2 RrC459_p6 RrC4604_p3 RrC4607_p1 RrC4623_p2 RrC4643_p2 RrC4676_p2 RrC4706_p4 RrC47120_p1 RrC4764_p2 RrC4823_p2 RrC4837_p1 RrC4847_p3
RrC484_p10 RrC4858_p1 RrC48_p5 RrC48_p8 RrC4905_p2 RrC490_p5 RrC4917_p3 RrC4923_p2 RrC493_p2 RrC4949_p3 RrC495_p7 RrC49911_p1 RrC500_p2 RrC5027_p3 RrC509_p4 RrC51379_p1 RrC5137_p2 RrC5145_p2 RrC51619_p1 RrC5165_p1 RrC5198_p1 RrC522_p3 RrC522_p4 RrC5245_p2 RrC5264_p2
RrC5314_p2 RrC5324_p2 RrC5351_p2 RrC5367_p3 RrC537_p3 RrC5390_p1 RrC53_p4 RrC5405_p2 RrC5428_p2 RrC544_p3 RrC549_p5 RrC5541_p1 RrC5561_p3 RrC5563_p3 RrC556_p9 RrC5570_p2 RrC558_p5 RrC5608_p1 RrC563_p6 RrC56_p5 RrC5713_p1 RrC5747_p2 RrC5767_p1 RrC580_p2 RrC580_p6
RrC5892_p4 RrC589_p1 RrC590_p9 RrC5946_p1 RrC5961_p1 RrC6005_p2 RrC6044_p1 RrC6179_p1 RrC6210_p3 RrC6226_p4 RrC6268_p2 RrC629_p2 RrC6344_p1 RrC6399_p2 RrC6452_p3 RrC6452_p4 RrC6475_p5 RrC648_p6 RrC64_p2 RrC64_p3 RrC64_p7 RrC6558_p3 RrC6564_p1 RrC6564_p3 RrC6598_p3
RrC6610_p3 RrC6611_p1 RrC661_p2 RrC6737_p2 RrC674_p8 RrC6780_p2 RrC6826_p2 RrC684_p3 RrC684_p6 RrC6893_p1 RrC6960_p1 RrC6977_p1 RrC6984_p1 RrC700_p6 RrC7052_p1 RrC7060_p2 RrC7062_p2 RrC707_p3 RrC7092_p1 RrC7094_p1 RrC7095_p2 RrC716_p2 RrC718_p2 RrC721_p3 RrC721_p4
RrC7227_p1 RrC7228_p1 RrC7231_p2 RrC72_p6 RrC72_p7 RrC7315_p1 RrC7320_p1 RrC7329_p2 RrC732_p9 RrC7343_p1 RrC7349_p1 RrC736_p6 RrC7370_p1 RrC7396_p2 RrC740_p1 RrC740_p5 RrC740_p6 RrC7450_p2 RrC7454_p2 RrC7466_p1 RrC754_p1 RrC754_p3 RrC7555_p2 RrC7580_p1 RrC7592_p1
RrC7677_p3 RrC774_p1 RrC7781_p2 RrC783_p1 RrC7853_p1 RrC7885_p1 RrC7891_p1 RrC7916_p2 RrC792_p2 RrC7982_p1 RrC80_p11 RrC8120_p1 RrC8152_p1 RrC8160_p1 RrC827_p2 RrC8283_p2 RrC8283_p3 RrC833_p5 RrC83_p12 RrC8403_p1 RrC842_p2 RrC847_p1 RrC847_p6 RrC8498_p2 RrC8541_p1
RrC8543_p1 RrC854_p4 RrC857_p2 RrC860_p1 RrC864_p4 RrC86_p12 RrC8736_p1 RrC8756_p2 RrC879_p4 RrC8801_p2 RrC881_p1 RrC8820_p2 RrC8856_p1 RrC886_p2 RrC904_p6 RrC9059_p4 RrC908_p6 RrC9092_p1 RrC9112_p1 RrC912_p4 RrC9138_p3 RrC916_p4 RrC917_p2 RrC9280_p1 RrC9290_p3
RrC9321_p2 RrC937_p10 RrC937_p9 RrC9399_p1 RrC9402_p1 RrC9435_p2 RrC945_p1 RrC946_p1 RrC946_p3 RrC947_p3 RrC9570_p4 RrC9593_p1 RrC9605_p2 RrC9625_p1 RrC968_p1 RrC9695_p2 RrC9695_p3 RrC9709_p1 RrC976_p4 RrC976_p6 RrC9786_p1 RrC9816_p1 RrC9816_p2 RrC9847_p6 RrC9929_p1
RrC9978_p1 RrC9_p11 RrC9_p12

Regulon: RrC975_p2 targets
